A KEGG organism pathway
Organism: Desulforamulus ferrireducens (Prokaryotes > Bacteria > Clostridia > Desulforamulus)
The steps and any description are KEGG's general ones. This genome's genes are matched to them by orthology.

Reactions:
  Hexadecanoic acid <=> Palmitoyl-CoA. ATP + Hexadecanoic acid + CoA <=> AMP + Palmitoyl-CoA + Diphosphate (R01280, EC 6.2.1.3). Catalysed by long-chain-fatty-acid---CoA ligase: B0537_14840.
  Primary alcohol <=> Aldehyde. Primary alcohol + NAD+ <=> Aldehyde + NADH + H+ (R00623, EC 1.1.1.1). Catalysed by alcohol dehydrogenase: B0537_11730.

This pathway is Fatty acid degradation - Desulforamulus ferrireducens.
KEGG pathway dfg00071
Class: Metabolism > Lipid metabolism

Modules complete in this genome:
  beta-Oxidation, acyl-CoA synthesis (M00086)
